Organism: Bacillus swezeyi. Proteins placed by automatic annotation (unreviewed entries).

Member: glutathione gamma-glutamate hydrolase (EC 3.4.19.13); gamma-glutamyltransferase (EC 2.3.2.2). Genes: BW143_01265 (A0A1R1RQ85)
  glutathione + H2O = L-cysteinylglycine + L-glutamate [RHEA:28807]
  an N-terminal (5-L-glutamyl)-[peptide] + an alpha-amino acid = 5-L-glutamyl amino acid + an N-terminal L-alpha-aminoacyl-[peptide] [RHEA:23904]
  an S-substituted glutathione + H2O = an S-substituted L-cysteinylglycine + L-glutamate [RHEA:59468]

Pathway: glutathione metabolism (sulfur metabolism) in Bacillus swezeyi.
